L-valine degradation in Rothia koreensis

Class: Amino-acid degradation. Proteins placed by automatic annotation (unreviewed entries).

Member: 3-hydroxyisobutyrate dehydrogenase (EC 1.1.1.31). Genes: mmsB (GMA10_11805, A0A7M3SVR7)
  3-hydroxy-2-methylpropanoate + NAD(+) = 2-methyl-3-oxopropanoate + NADH + H(+) [RHEA:17681]
